Isopentenyl diphosphate biosynthesis via DXP pathway in Rouxiella badensis

Class: Isoprenoid biosynthesis. Proteins placed by automatic annotation (unreviewed entries).

Sub-pathway: isopentenyl diphosphate from 1-deoxy-D-xylulose 5-phosphate
Step 1 of 6: 1-deoxy-D-xylulose-5-phosphate reductoisomerase (EC 1.1.1.267). Genes: dxr (BS640_19310, A0A1X0WAQ2)
  2-C-methyl-D-erythritol 4-phosphate + NADP(+) = 1-deoxy-D-xylulose 5-phosphate + NADPH + H(+) [RHEA:13717]
Step 2 of 6: 2-C-methyl-D-erythritol 4-phosphate cytidylyltransferase (EC 2.7.7.60). Genes: ispD (BS640_02345, A0A1X0WKM1)
  2-C-methyl-D-erythritol 4-phosphate + CTP + H(+) = 4-CDP-2-C-methyl-D-erythritol + diphosphate [RHEA:13429]
Step 3 of 6: 4-(cytidine 5'-diphospho)-2-C-methyl-D-erythritol kinase (EC 2.7.1.148). Genes: ispE (BS640_16615, A0A1X0WC31)
  4-CDP-2-C-methyl-D-erythritol + ATP = 4-CDP-2-C-methyl-D-erythritol 2-phosphate + ADP + H(+) [RHEA:18437]
Step 4 of 6: 2-C-methyl-D-erythritol 2,4-cyclodiphosphate synthase (EC 4.6.1.12). Genes: ispF (BS640_02350, A0A1X0WKQ4)
  4-CDP-2-C-methyl-D-erythritol 2-phosphate = 2-C-methyl-D-erythritol 2,4-cyclic diphosphate + CMP [RHEA:23864]
Step 5 of 6: (E)-4-hydroxy-3-methylbut-2-enyl-diphosphate synthase (flavodoxin) (EC 1.17.7.3). Genes: ispG (BS640_05290, A0A1X0WIE1)
  (2E)-4-hydroxy-3-methylbut-2-enyl diphosphate + oxidized [flavodoxin] + H2O + 2 H(+) = 2-C-methyl-D-erythritol 2,4-cyclic diphosphate + reduced [flavodoxin] [RHEA:43604]
Step 6 of 6: 4-hydroxy-3-methylbut-2-enyl diphosphate reductase (EC 1.17.7.4). Genes: ispH (BS640_01635, A0A1X0WKA1)
  isopentenyl diphosphate + 2 oxidized [2Fe-2S]-[ferredoxin] + H2O = (2E)-4-hydroxy-3-methylbut-2-enyl diphosphate + 2 reduced [2Fe-2S]-[ferredoxin] + 2 H(+) [RHEA:24488]
  dimethylallyl diphosphate + 2 oxidized [2Fe-2S]-[ferredoxin] + H2O = (2E)-4-hydroxy-3-methylbut-2-enyl diphosphate + 2 reduced [2Fe-2S]-[ferredoxin] + 2 H(+) [RHEA:24825]
